MapMan bin: Protein homeostasis > ubiquitin-proteasome system > ubiquitin-fold protein conjugation > ubiquitin conjugation (ubiquitylation) > ubiquitin-ligase E3 activities > RING-domain E3 ligase activities > E3 ubiquitin ligase (HRZ/BTS/BTSL)
Species: Lotus japonicus
Database: MapMan bin assignment (MapMan store resource 543)
Identifier: 19.2.2.1.4.3.13
Parent bin: Protein homeostasis > ubiquitin-proteasome system > ubiquitin-fold protein conjugation > ubiquitin conjugation (ubiquitylation) > ubiquitin-ligase E3 activities > RING-domain E3 ligase activities

Genes assigned to this bin (4):
- lotjagi2g1v0205100
- lotjagi2g1v0274900
- lotjagi4g1v0244600
- lotjagi4g1v0453800
